# Multi-process regulation > SnRK1-kinase regulatory system > SnRK1 protein kinase complex

Organism: Brachypodium distachyon
Source: MapMan bin assignment (PLAZA 5.0)

Multi-process regulation > SnRK1-kinase regulatory system > SnRK1 protein kinase complex > catalytic subunit alpha (3):
LOC100836644 LOC100832804 LOC100839912

Multi-process regulation > SnRK1-kinase regulatory system > SnRK1 protein kinase complex > regulatory subunit beta (4):
LOC100821786, LOC100846536, LOC100830725, LOC100837253

Multi-process regulation > SnRK1-kinase regulatory system > SnRK1 protein kinase complex > regulatory subunit gamma (4):
- LOC100823360 (SNF1-related protein kinase regulatory subunit gamma-1)
- LOC100828193 (SNF1-related protein kinase regulatory subunit gamma-1-like)
- LOC100831233 (SNF1-related protein kinase regulatory subunit gamma-1)
- LOC100834265 (SNF1-related protein kinase regulatory subunit gamma-1)

Multi-process regulation > SnRK1-kinase regulatory system > SnRK1 protein kinase complex > regulatory subunit betagamma (2):
LOC100835781, LOC100844830

Identifier: 27.3.1
Parent bin: Multi-process regulation > SnRK1-kinase regulatory system
Child terms with annotated genes: Multi-process regulation > SnRK1-kinase regulatory system > SnRK1 protein kinase complex > catalytic subunit alpha (3); Multi-process regulation > SnRK1-kinase regulatory system > SnRK1 protein kinase complex > regulatory subunit beta (4); Multi-process regulation > SnRK1-kinase regulatory system > SnRK1 protein kinase complex > regulatory subunit gamma (4); Multi-process regulation > SnRK1-kinase regulatory system > SnRK1 protein kinase complex > regulatory subunit betagamma (2)
